# Ribosome - Leisingera methylohalidivorans
KEGG pathway lmd03010
Organism: Leisingera methylohalidivorans (Prokaryotes > Bacteria > Alphaproteobacteria > Leisingera)
Projected from a reference pathway through KEGG orthologs, so not all of it need apply to this organism.
Only part of this genome's gene assignments is listed here.
Class: Genetic Information Processing > Translation

Genes:
* METH_00340: 16S ribosomal RNA [K01977]
* METH_03765: 16S ribosomal RNA [K01977]
* METH_16450: 16S ribosomal RNA [K01977]
* METH_17080: 16S ribosomal RNA [K01977]
* METH_18055: 16S ribosomal RNA [K01977]
* METH_00355: 23S ribosomal RNA [K01980]
* METH_03780: 23S ribosomal RNA [K01980]
* METH_16435: 23S ribosomal RNA [K01980]
* METH_17095: 23S ribosomal RNA [K01980]
* METH_18040: 23S ribosomal RNA [K01980]
* METH_00360: 5S ribosomal RNA [K01985]
* METH_03785: 5S ribosomal RNA [K01985]
* METH_16430: 5S ribosomal RNA [K01985]
* METH_17100: 5S ribosomal RNA [K01985]
* METH_18035: 5S ribosomal RNA [K01985]
* METH_00970: 50S ribosomal protein L1 [K02863]
* METH_01120: 50S ribosomal protein L14 [K02874]
* METH_01175: 50S ribosomal protein L15 [K02876]
* rplB (METH_01070): large subunit ribosomal protein L2 [K02886]
* rplT (METH_02400): large subunit ribosomal protein L20 [K02887]
* METH_08770: 50S ribosomal protein L21 [K02888]
* METH_01080: 50S ribosomal protein L22 [K02890]
* METH_01045: 50S ribosomal protein L23 [K02892]
* METH_01125: 50S ribosomal protein L24 [K02895]
* METH_16080: 50S ribosomal protein L25 [K02897]
* METH_01110: 50S ribosomal protein L29 [K02904]
* METH_00470: 50S ribosomal protein L31 [K02909]
* METH_01410: 50S ribosomal protein L34 [K02914]
* METH_00280: 50S ribosomal protein L36 [K02919]
* rpsJ (METH_01030): small subunit ribosomal protein S10 [K02946]
* METH_01195: 30S ribosomal protein S11 [K02948]
* METH_01135: 30S ribosomal protein S14 [K02954]
* METH_00135: 30S ribosomal protein S15 [K02956]
* METH_00505: 30S ribosomal protein S16 [K02959]
* METH_04655: 30S ribosomal protein S4 [K02986]
* METH_09470: 30S ribosomal protein S6 [K02990]
